Alternate Carbon Metabolism in Pseudoalteromonas luteoviolacea S4054249
Subsystem of EMBL GEMs Pseudoalteromonas luteoviolacea S4054249, a genome-scale metabolic model of Pseudoalteromonas luteoviolacea S4054249. It holds 65 reactions and 64 genes.
The model file names no subsystems; reactions are grouped by the subsystem or pathway that their identifiers have in BiGG, VMH, KEGG or MetaCyc, so a group may be only a fragment of its pathway.

1. 2hh24dd hydratase
   H2O + 2-Hydroxyhepta-2-4-dienedioate → 2,4-Dihydroxyhept-2-enedioate  (cytosol)
   Genes: WP_046354837.1

2. 2,4-dihydroxyhept-2-ene-1,7-dioic acid aldolase, EC 4.1.2.52
   2,4-Dihydroxyhept-2-enedioate → Pyruvate + Succinic semialdehyde  (cytosol)

3. Methylisocitrate lyase, EC 4.1.3.30
   Methylisocitrate ⇌ Pyruvate + Succinate  (cytosol)
   Genes: WP_046354092.1

4. 5-dehydro-D-gluconate reductase, EC 1.1.1.69
   5-Dehydro-D-gluconate + H+ + Nicotinamide adenine dinucleotide phosphate - reduced ⇌ D-Gluconate + Nicotinamide adenine dinucleotide phosphate  (cytosol)
   Genes: WP_046356983.1

5. Arabinose-5-phosphate isomerase, EC 5.3.1.13
   D-Ribulose 5-phosphate ⇌ D-Arabinose 5-phosphate  (cytosol)
   Genes: WP_046355786.1

6. N-acetylmuramate 6-phosphate hydrolase, EC 4.2.1.126
   N-acetylmuramate 6-phosphate + H2O → N-Acetyl-D-glucosamine 6-phosphate + D-Lactate  (cytosol)

7. N-acetylglucosamine-6-phosphate deacetylase, EC 3.5.1.25
   N-Acetyl-D-glucosamine 6-phosphate + H2O → Acetate + D-Glucosamine 6-phosphate  (cytosol)
   Genes: WP_046355401.1

8. Glucosamine-6-phosphate deaminase, EC 3.5.99.6
   D-Glucosamine 6-phosphate + H2O → D-Fructose 6-phosphate + Ammonium  (cytosol)
   Genes: WP_039609051.1

9. Mannose-6-phosphate isomerase, EC 5.3.1.8
   D-Mannose 6-phosphate ⇌ D-Fructose 6-phosphate  (cytosol)
   Genes: WP_046357557.1

10. Adenosine hydrolase, EC 3.2.2.8
   Adenosine + H2O → Adenine + D-Ribose  (cytosol)
   Genes: WP_046358512.1

11. Ribokinase, EC 2.7.1.15
   ATP + D-Ribose → ADP + H+ + Alpha-D-Ribose 5-phosphate  (cytosol)

12. Phosphopentomutase, EC 5.4.2, 5.4.2.2, 5.4.2.7
   Alpha-D-Ribose 1-phosphate ⇌ Alpha-D-Ribose 5-phosphate  (cytosol)
   Genes: WP_046354076.1

13. Alcohol dehydrogenase (glycerol), EC 1.1.1.72
   D-Glyceraldehyde + H+ + Nicotinamide adenine dinucleotide - reduced ⇌ Glycerol + Nicotinamide adenine dinucleotide  (cytosol)
   Genes: WP_046355360.1 or WP_046357559.1

14. Aldehyde dehydrogenase (propanal, NADP)
   H2O + Nicotinamide adenine dinucleotide phosphate + Propanal → 2 H+ + Nicotinamide adenine dinucleotide phosphate - reduced + Propionate (n-C3:0)  (cytosol)
   Genes: WP_046355205.1

15. Acetate-CoA ligase (ADP-forming), EC 6.2.1.13
   ATP + Coenzyme A + Propionate (n-C3:0) → ADP + Phosphate + Propanoyl-CoA  (cytosol)
   Genes: WP_046357016.1

16. 2-methylcitrate synthase, EC 2.3.3.5
   H2O + Oxaloacetate + Propanoyl-CoA → 2-Methylcitrate + Coenzyme A + H+  (cytosol)
   Genes: WP_046354091.1

17. 2-methylcitrate dehydratase, EC 4.2.1.79
   2-Methylcitrate → Cis-2-Methylaconitate + H2O  (cytosol)
   Genes: WP_046357288.1

18. 2-methylisocitrate dehydratase, EC 4.2.1.99
   Cis-2-Methylaconitate + H2O ⇌ Methylisocitrate  (cytosol)
   Genes: WP_046354090.1 or WP_046358436.1

19. Phosphate acetyltransferase, EC 2.3.1.8
   Phosphate + Propanoyl-CoA → Coenzyme A + Propanoyl phosphate  (cytosol)
   Genes: WP_046356211.1

20. Propionate kinase, EC 2.7.2.15
   ADP + Propanoyl phosphate ⇌ ATP + Propionate (n-C3:0)  (cytosol)

21. Allantoate amidohydrolase, EC 3.5.3.9
   Allantoate + 2 H+ + 2 H2O → CO2 + 2 Ammonium + (-)-Ureidoglycolate  (cytosol)
   Genes: WP_046354940.1

22. L-fucose isomerase, EC 5.3.1.3
   D Arabinose ⇌ D-Ribulose  (cytosol)
   Genes: WP_046356130.1

23. 3,5-cyclic-nucleotide phosphodiesterase
   H2O + Cyclic diguanosine monophosphate → H+ + 5-Phosphoguanylyl(3->5)guanosine  (cytosol)
   Genes: WP_046354656.1 or WP_046354738.1 or WP_046355143.1 or WP_046355620.1 or WP_046355882.1 or WP_046356114.1 or WP_046356315.1 or WP_046356455.1 or WP_046358246.1 or WP_046358366.1 or WP_080928292.1 or WP_080928376.1

24. Cytidine hydrolase, EC 3.2.2.8
   Cytidine + H2O → Cytosine + D-Ribose  (cytosol)
   Genes: WP_046358512.1

25. Fatty acid oxidation (Butanoyl-CoA )
   Butanoyl-CoA + Flavin adenine dinucleotide oxidized + H2O + Nicotinamide adenine dinucleotide → Acetoacetyl-CoA + Flavin adenine dinucleotide reduced + H+ + Nicotinamide adenine dinucleotide - reduced  (cytosol)
   Genes: WP_046357219.1 and WP_046357898.1

26. Fructose-1-phosphate kinase, EC 2.7.1.56
   ATP + D-Fructose 1-phosphate → ADP + D-Fructose 1,6-bisphosphate + H+  (cytosol)

27. Glycerol-3-phosphate dehydrogenase (NADP), EC 1.1.1.94
   Glycerol 3-phosphate + Nicotinamide adenine dinucleotide phosphate ⇌ Dihydroxyacetone phosphate + H+ + Nicotinamide adenine dinucleotide phosphate - reduced  (cytosol)
   Genes: WP_046357018.1

28. Alkaline phosphatase, EC 3.1.3.2
   Dihydroxyacetone phosphate + H2O → Dihydroxyacetone + Phosphate  (cytosol)
   Genes: WP_046357506.1 or WP_080928432.1

29. Hydroxypyruvate reductase (NADH), EC 1.1.1.81
   H+ + Hydroxypyruvate + Nicotinamide adenine dinucleotide - reduced → (R)-Glycerate + Nicotinamide adenine dinucleotide  (cytosol)
   Genes: WP_046354702.1 or WP_046355043.1 or WP_046355761.1 or WP_046355892.1

30. Tartronate semialdehyde reductase, EC 1.1.1.60
   2-Hydroxy-3-oxopropanoate + H+ + Nicotinamide adenine dinucleotide - reduced ⇌ (R)-Glycerate + Nicotinamide adenine dinucleotide  (cytosol)
   Genes: WP_046355045.1

31. Hydroxypyruvate reductase (NADPH), EC 1.1.1.81
   H+ + Hydroxypyruvate + Nicotinamide adenine dinucleotide phosphate - reduced → (R)-Glycerate + Nicotinamide adenine dinucleotide phosphate  (cytosol)
   Genes: WP_046354702.1 or WP_046355761.1

32. Ketoinositol reductase
   Myo-Inositol + Nicotinamide adenine dinucleotide phosphate ⇌ H+ + Nicotinamide adenine dinucleotide phosphate - reduced + 2-Inosose  (cytosol)
   Genes: WP_046357975.1

33. B-galactosidase, EC 3.2.1.23
   H2O + Lactose → D-Galactose + D-Glucose  (cytosol)
   Genes: WP_046357885.1

34. Galactokinase, EC 2.7.1.6
   ATP + D-Galactose ⇌ ADP + Alpha-D-Galactose 1-phosphate + H+  (cytosol)

35. UDPglucose--hexose-1-phosphate uridylyltransferase, EC 2.7.7.12
   Alpha-D-Galactose 1-phosphate + UDPglucose ⇌ D-Glucose 1-phosphate + UDPgalactose  (cytosol)

36. Phosphoglucomutase, EC 5.4.2.5
   D-Glucose 1-phosphate ⇌ D-Glucose 6-phosphate  (cytosol)
   Genes: WP_046355716.1 or WP_046355884.1 or WP_046356273.1 or WP_046356620.1

37. UDPglucose 4-epimerase, EC 5.1.3.2
   UDPglucose ⇌ UDPgalactose  (cytosol)
   Genes: WP_046355690.1 or WP_046355705.1 or WP_046355847.1 or WP_046357560.1 or WP_046357582.1

38. B-galactosidase, EC 3.2.1.23
   H2O + Lactose → D-Galactose + D-Glucose  (periplasm)
   Genes: WP_046357885.1

39. Lactaldehyde dehydrogenase, EC 1.2.1.22
   H2O + L-Lactaldehyde + Nicotinamide adenine dinucleotide → 2 H+ + L-Lactate + Nicotinamide adenine dinucleotide - reduced  (cytosol)
   Genes: WP_046357559.1

40. Phosphoglycolate phosphatase, EC 3.1.3.18
   2-Phosphoglycolate + H2O → Glycolate + Phosphate  (cytosol)
   Genes: WP_046354222.1 or WP_046357106.1 or WP_046358587.1

41. Phosphomannomutase, EC 5.4.2.8
   D-Mannose 1-phosphate ⇌ D-Mannose 6-phosphate  (cytosol)
   Genes: WP_046355716.1 or WP_046357557.1

42. Phosphopentomutase 2 (deoxyribose), EC 5.4.2.7
   2-Deoxy-D-ribose 1-phosphate ⇌ 2-Deoxy-D-ribose 5-phosphate  (cytosol)
   Genes: WP_046354076.1

43. Deoxyribose-phosphate aldolase, EC 4.1.2.4
   2-Deoxy-D-ribose 5-phosphate → Acetaldehyde + Glyceraldehyde 3-phosphate  (cytosol)
   Genes: WP_046354644.1

44. Aldehyde dehydrogenase (acetaldehyde, NAD), EC 1.2.1.5
   Acetaldehyde + H2O + Nicotinamide adenine dinucleotide → Acetate + 2 H+ + Nicotinamide adenine dinucleotide - reduced  (cytosol)
   Genes: WP_046355205.1

45. Aldehyde dehydrogenase (acetaldehyde, NADP), EC 1.2.1.5
   Acetaldehyde + H2O + Nicotinamide adenine dinucleotide phosphate → Acetate + 2 H+ + Nicotinamide adenine dinucleotide phosphate - reduced  (cytosol)
   Genes: WP_046355205.1

46. Sucrose hydrolyzing enzyme, EC 3.2.1.48
   H2O + Sucrose → D-Fructose + D-Glucose  (cytosol)
   Genes: WP_046358163.1

47. Hexokinase (D-fructose:ATP), EC 2.7.1.4
   ATP + D-Fructose → ADP + D-Fructose 6-phosphate + H+  (cytosol)
   Genes: WP_046357510.1 or WP_052961107.1

48. Trehalose-6-phosphate hydrolase, EC 3.2.1.93
   H2O + Alpha,alpha'-Trehalose 6-phosphate → D-Glucose 6-phosphate + D-Glucose  (cytosol)
   Genes: WP_046358163.1 or WP_046358166.1

49. Alpha,alpha-trehalase, EC 3.2.1.28
   H2O + Trehalose → 2 D-Glucose  (cytosol)
   Genes: WP_046358015.1

50. Alpha,alpha-trehalase (periplasm), EC 3.2.1.28
   H2O + Trehalose → 2 D-Glucose  (periplasm)
   Genes: WP_046358015.1

51. UDP-N-acetyl-D-galactosamine pyrophosphohydrolase (periplasm), EC 3.6.1.45
   H2O + UDP-N-acetyl-D-galactosamine → N-Acetyl-D-galactosamine 1-phosphate + 2 H+ + UMP  (periplasm)
   Genes: WP_046358062.1

52. UDP-N-acetyl-D-glucosamine pyrophosphohydrolase (periplasm), EC 3.6.1.45
   H2O + UDP-N-acetyl-D-glucosamine → N-Acetyl-D-glucosamine 1-phosphate + 2 H+ + UMP  (periplasm)
   Genes: WP_046358062.1

53. UDPgalactose pyrophosphohydrolase, EC 3.6.1.45
   H2O + UDPgalactose → Alpha-D-Galactose 1-phosphate + 2 H+ + UMP  (periplasm)
   Genes: WP_046358062.1

54. UDPglucose pyrophosphohydrolase, EC 3.6.1.9
   H2O + UDPglucose → D-Glucose 1-phosphate + 2 H+ + UMP  (periplasm)
   Genes: WP_046358062.1

55. UDP-D-glucuronate pyrophosphohydrolase (periplasm)
   H2O + UDP-D-glucuronate → D-Glucuronate 1-phosphate + 2 H+ + UMP  (periplasm)
   Genes: WP_046358062.1

56. Uridine hydrolase, EC 3.2.2.3
   H2O + Uridine → D-Ribose + Uracil  (cytosol)
   Genes: WP_046358512.1

57. Amylomaltase (maltotriose), EC 2.4.1.25
   Maltose + Maltotriose → D-Glucose + Maltotetraose  (cytosol)
   Genes: WP_046358117.1

58. Amylomaltase (maltotetraose), EC 2.4.1.25
   Maltose + Maltotetraose → D-Glucose + Maltopentaose  (cytosol)
   Genes: WP_046358117.1

59. Amylomaltase (maltopentaose), EC 2.4.1.25
   Maltose + Maltopentaose → D-Glucose + Maltohexaose  (cytosol)
   Genes: WP_046358117.1

60. Amylomaltase (maltohexaose), EC 2.4.1.25
   Maltose + Maltohexaose → D-Glucose + Maltoheptaose  (cytosol)
   Genes: WP_046358117.1

61. Maltodextrin glucosidase (maltoheptaose), EC 3.2.1.20
   H2O + Maltoheptaose → D-Glucose + Maltohexaose  (cytosol)
   Genes: WP_046358163.1

62. Maltodextrin glucosidase (maltohexaose), EC 3.2.1.20
   H2O + Maltohexaose → D-Glucose + Maltopentaose  (cytosol)
   Genes: WP_046358163.1

63. Maltodextrin glucosidase (maltopentaose), EC 3.2.1.74
   H2O + Maltopentaose → D-Glucose + Maltotetraose  (cytosol)
   Genes: WP_046358163.1

64. Maltodextrin glucosidase (maltotetraose)
   H2O + Maltotetraose → D-Glucose + Maltotriose  (cytosol)
   Genes: WP_046358163.1

65. Maltodextrin glucosidase (maltotriose), EC 3.2.1.20
   H2O + Maltotriose → D-Glucose + Maltose  (cytosol)
   Genes: WP_046358163.1